L-arginine degradation via ADI pathway in Isoptericola sediminis

Class: Amino-acid degradation. Proteins placed by automatic annotation (unreviewed entries).

Sub-pathway: carbamoyl phosphate from L-arginine
Step 1 of 2: arginine deiminase (EC 3.5.3.6). Genes: arcA (HLI28_04135, A0A849JTU9)
  L-arginine + H2O = L-citrulline + NH4(+) [RHEA:19597]
